# RABGAP1L
Organism: Homo sapiens
Evidence: text mining, prediction, high-throughput screens or automatic expansion of pathway diagrams; not curated as such by hand
Identifier: B7ZAP0
Protein name: Rab GTPase-activating protein 1-like, isoform 10

Text-mined or predicted regulation:
AR (Androgen receptor) regulates transcription of RABGAP1L [HTRIdb, ReMap, DoRothEA confidence D; PMID 20610535]
Transcription factors without a cited paper, each regulates transcription of RABGAP1L: AHR, ARID3A, ARNT, ATF1, BACH2, BCL11A, BCL6, CEBPB, CEBPG, CREB1, CREB3, CREM, EBF1, EOMES, FOSL1, FOXA2, FOXK2, FOXM1, GTF2B, HHEX, HIF1A, HMBOX1, HNF1B, HNF4G, HOXA9, HOXB13, IKZF1, JUNB, JUND, KLF4, KLF6, MAF, MAFB, MAFG, MEF2B, MEF2C, MEIS1, MYBL2, NCOA1, NCOA3, NFATC1, NFE2, NFE2L1, NFE2L2, NFYA, NFYB, NR2F2, NR2F6, NR4A1, PAX5, PDX1, RBPJ, RUNX3, SETDB1, SMAD1, SMAD3, SOX10, SOX11, SOX6, SP1, SP4, STAT5A, TAL1, TBX21, TCF7, TERF1, TERF2, XBP1, YY1, ZBED1, ZEB2, ZNF197, ZNF384, ZNF639, ZNF644, ZNF750, ZNF766, ZNF83 [ReMap, DoRothEA confidence D]; ATF2, NCOA2 [ARACNe-GTEx, ReMap, DoRothEA confidence C]; BATF [ENCODE-proximal, HOCOMOCO, ReMap, DoRothEA confidence C]; CEBPA [HOCOMOCO, JASPAR, PAZAR, ReMap, DoRothEA confidence B]; CTCF, FOS, FOXA1, HNF4A, RUNX1, SOX2, SPI1 [PAZAR, ReMap, DoRothEA confidence B]; E2F1, EGR1, ESR1, GATA3, MITF, STAT1, TFAP2C, ZNF263 [PAZAR, DoRothEA confidence D]; ELF3, GATA1, GATA2, MEIS2, NANOG, TBP, TWIST1 [HOCOMOCO, ReMap, DoRothEA confidence C]; FOXO1, IRF4, MAFF, MAFK, NFIC, POU2F1, POU4F2, ZNF143 [JASPAR, ReMap, DoRothEA confidence C]; FOXP1 [ARACNe-GTEx, PAZAR, ReMap, DoRothEA confidence B]; IRF1, POU2F2, POU5F1, TEAD4 [HOCOMOCO, JASPAR, ReMap, DoRothEA confidence C]; MEF2A [ENCODE-proximal, JASPAR, ReMap, DoRothEA confidence C]